Oxidative Phosphorylation in Enterococcus devriesei DSM 22802
Subsystem of EMBL GEMs Enterococcus devriesei DSM 22802, a genome-scale metabolic model of Enterococcus devriesei DSM 22802. It holds 11 reactions and 11 genes.
The model file names no subsystems; reactions are grouped by the subsystem or pathway that their identifiers have in BiGG, VMH, KEGG or MetaCyc, so a group may be only a fragment of its pathway.

- ATP [cytosol] + H2O [cytosol] + Calcium [extracellular space] => ADP [cytosol] + Calcium [cytosol] + H+ [cytosol] + Phosphate [cytosol]. Calcium transport via ABC system (EC 3.6.3.8), encoded by ACWOEV_RS01360.
- 2 H+ [cytosol] + 0.5 O2 [cytosol] + Ubiquinol-8 [cytosol] => H2O [cytosol] + Ubiquinone-8 [cytosol] + 2 H+ [extracellular space]. Cytochrome oxidase bd (ubiquinol-8: 2 protons), no gene assigned.
- Glycerol 3-phosphate + Ubiquinone-8 => Dihydroxyacetone phosphate + Ubiquinol-8 in the cytosol. Glycerol-3-phosphate dehydrogenase (ubiquinone-8), encoded by glpO.
- Glycerol 3-phosphate + Menaquinone 8 => Dihydroxyacetone phosphate + Menaquinol 8 in the cytosol. Glycerol-3-phosphate dehydrogenase (menaquinone-8), encoded by glpO.
- Ubiquinone-8 [cytosol] + D-Glucose [periplasm] + H2O [periplasm] => Ubiquinol-8 [cytosol] + D-Gluconate [periplasm] + H+ [periplasm]. Glucose dehydrogenase (ubiquinone-8 as acceptor) (periplasm), encoded by ACWOEV_RS07280.
- H+ + Nicotinamide adenine dinucleotide phosphate - reduced + Ubiquinone-8 => Nicotinamide adenine dinucleotide phosphate + Ubiquinol-8 in the cytosol. NADPH Quinone Reductase (Ubiquinone-8), encoded by ACWOEV_RS02120.
- Nicotinamide adenine dinucleotide + Nicotinamide adenine dinucleotide phosphate - reduced => Nicotinamide adenine dinucleotide - reduced + Nicotinamide adenine dinucleotide phosphate in the cytosol. NAD transhydrogenase (EC 1.6.1.3), encoded by ACWOEV_RS14085.
- H+ + Nicotinamide adenine dinucleotide phosphate - reduced + Ubiquinone => Nicotinamide adenine dinucleotide phosphate + Ubiquinol in the cytosol. QRr, encoded by WP_071862394.1.
- H+ + Nicotinamide adenine dinucleotide phosphate - reduced + Oxidized thioredoxin => Nicotinamide adenine dinucleotide phosphate + Reduced thioredoxin in the cytosol. Thioredoxin reductase (NADPH) (EC 1.8.1.9), encoded by ahpF or ACWOEV_RS06775 or trxA or trxB or ACWOEV_RS15890.
- 2-Demethylmenaquinol 8 [cytosol] + Dimethyl sulfoxide [extracellular space] => 2-Demethylmenaquinone 8 [cytosol] + Dimethyl sulfide [extracellular space] + H2O [extracellular space]. Dimethyl sulfoxide reductase (Demethylmenaquinol 8), no gene assigned.
- 2-Demethylmenaquinone 8 + Glycerol 3-phosphate => 2-Demethylmenaquinol 8 + Dihydroxyacetone phosphate in the cytosol. Glycerol-3-phosphate dehydrogenase (demethylmenaquinone-8) (EC 1.1.99.5), encoded by glpO.

Genes: ACWOEV_RS01360, glpO, ACWOEV_RS07280, ACWOEV_RS02120, ACWOEV_RS14085, WP_071862394.1, ahpF, ACWOEV_RS06775, trxA, trxB, ACWOEV_RS15890